Organism: Carica papaya
Source: MapMan bin assignment (PLAZA 5.0)

Genes assigned to this bin (1):
- Cpa.g.sc77.57

MapMan bin: Protein biosynthesis > organelle machinery > plastidial ribosome > large ribosomal subunit proteome > component psRPL13
Identifier: 17.7.2.1.11
Parent bin: Protein biosynthesis > organelle machinery > plastidial ribosome > large ribosomal subunit proteome
